1,4-dihydroxy-2-naphthoate biosynthesis in Halalkalicoccus jeotgali B3

Class: Quinol/quinone metabolism. Proteins placed by automatic annotation (unreviewed entries).

Sub-pathway: 1,4-dihydroxy-2-naphthoate from chorismate
Step 2 of 7: 2-succinyl-5-enolpyruvyl-6-hydroxy-3-cyclohexene-1-carboxylic-acid synthase (EC 2.2.1.9). Genes: menD (C497_14352, D8J2U7)
  isochorismate + 2-oxoglutarate + H(+) = 5-enolpyruvoyl-6-hydroxy-2-succinyl-cyclohex-3-ene-1-carboxylate + CO2 [RHEA:25593]
Step 4 of 7: o-succinylbenzoate synthase (EC 4.2.1.113). Genes: menC (C497_14377, D8J2U2)
  (1R,6R)-6-hydroxy-2-succinyl-cyclohexa-2,4-diene-1-carboxylate = 2-succinylbenzoate + H2O [RHEA:10196]
Step 6 of 7: 1,4-dihydroxy-2-naphthoyl-CoA synthase (EC 4.1.3.36). Genes: menB (C497_14357, D8J2U6)
  2-succinylbenzoyl-CoA + H(+) = 1,4-dihydroxy-2-naphthoyl-CoA + H2O [RHEA:26562]
